Zpz_sc00888.1.g00090.1.sm.mk targets (part 4 of 18)
Zoysia pacifica, PlantRegMap

Genes with the motif in their promoter, continued:
Zpz_sc00174.1.g00320.1.am.mk, Zpz_sc00174.1.g00330.1.sm.mkhc, Zpz_sc00174.1.g00360.1.sm.mkhc, Zpz_sc00174.1.g00430.1.am.mk, Zpz_sc00174.1.g00440.1.sm.mkhc, Zpz_sc00174.1.g00450.1.sm.mkhc, Zpz_sc00174.1.g00480.1.sm.mkhc, Zpz_sc00174.1.g00500.1.am.mkhc, Zpz_sc00174.1.g00530.1.am.mkhc, Zpz_sc00174.1.g00540.1.sm.mkhc, Zpz_sc00174.1.g00590.1.am.mkhc, Zpz_sc00174.1.g00600.1.sm.mk, Zpz_sc00174.1.g00610.1.sm.mk, Zpz_sc00174.1.g00620.1.sm.mkhc, Zpz_sc00175.1.g00040.1.am.mk, Zpz_sc00175.1.g00160.1.am.mk, Zpz_sc00175.1.g00170.1.am.mk, Zpz_sc00175.1.g00180.1.sm.mk, Zpz_sc00175.1.g00240.1.am.mk, Zpz_sc00175.1.g00250.1.am.mk, Zpz_sc00175.1.g00270.1.sm.mkhc, Zpz_sc00175.1.g00340.1.sm.mk, Zpz_sc00175.1.g00370.1.sm.mk, Zpz_sc00175.1.g00500.1.sm.mk, Zpz_sc00175.1.g00530.1.am.mk,
Zpz_sc00175.1.g00540.1.am.mkhc, Zpz_sc00175.1.g00590.1.am.mk, Zpz_sc00175.1.g00680.1.sm.mk, Zpz_sc00175.1.g00690.1.am.mk, Zpz_sc00176.1.g00060.1.sm.mk, Zpz_sc00177.1.g00010.1.am.mk, Zpz_sc00177.1.g00040.1.sm.mk, Zpz_sc00177.1.g00100.1.am.mk, Zpz_sc00177.1.g00120.1.sm.mkhc, Zpz_sc00177.1.g00150.1.sm.mkhc, Zpz_sc00177.1.g00180.1.sm.mkhc, Zpz_sc00177.1.g00190.1.am.mk, Zpz_sc00177.1.g00210.1.am.mkhc, Zpz_sc00177.1.g00240.1.am.mk, Zpz_sc00179.1.g00080.1.sm.mkhc, Zpz_sc00179.1.g00090.1.am.mk, Zpz_sc00179.1.g00130.1.am.mk, Zpz_sc00179.1.g00140.1.sm.mkhc, Zpz_sc00179.1.g00150.1.sm.mk, Zpz_sc00180.1.g00060.1.sm.mkhc, Zpz_sc00180.1.g00120.1.sm.mk, Zpz_sc00180.1.g00130.1.am.mk, Zpz_sc00180.1.g00160.1.sm.mkhc, Zpz_sc00180.1.g00250.1.sm.mkhc, Zpz_sc00180.1.g00290.1.am.mk,
Zpz_sc00180.1.g00380.1.sm.mkhc, Zpz_sc00180.1.g00470.1.sm.mk, Zpz_sc00180.1.g00510.1.sm.mkhc, Zpz_sc00180.1.g00520.1.sm.mk, Zpz_sc00181.1.g00030.1.sm.mkhc, Zpz_sc00181.1.g00140.1.am.mk, Zpz_sc00181.1.g00150.1.sm.mkhc, Zpz_sc00181.1.g00210.1.am.mk, Zpz_sc00181.1.g00260.1.sm.mk, Zpz_sc00181.1.g00270.1.sm.mkhc, Zpz_sc00181.1.g00290.1.am.mk, Zpz_sc00181.1.g00300.1.sm.mkhc, Zpz_sc00181.1.g00320.1.sm.mk, Zpz_sc00181.1.g00330.1.sm.mkhc, Zpz_sc00181.1.g00340.1.am.mk, Zpz_sc00181.1.g00350.1.sm.mk, Zpz_sc00181.1.g00390.1.sm.mkhc, Zpz_sc00181.1.g00440.1.am.mk, Zpz_sc00181.1.g00450.1.sm.mk, Zpz_sc00181.1.g00460.1.es.mkhc, Zpz_sc00181.1.g00480.1.sm.mkhc, Zpz_sc00181.1.g00540.1.sm.mk, Zpz_sc00181.1.g00580.1.am.mk, Zpz_sc00181.1.g00600.1.am.mk, Zpz_sc00181.1.g00610.1.sm.mk,
Zpz_sc00182.1.g00010.1.am.mkhc, Zpz_sc00182.1.g00030.1.sm.mkhc, Zpz_sc00182.1.g00080.1.sm.mk, Zpz_sc00182.1.g00110.1.sm.mk, Zpz_sc00182.1.g00190.1.am.mk, Zpz_sc00183.1.g00030.1.sm.mkhc, Zpz_sc00183.1.g00040.1.sm.mk, Zpz_sc00183.1.g00070.1.am.mk, Zpz_sc00183.1.g00080.1.am.mk, Zpz_sc00183.1.g00090.1.sm.mk, Zpz_sc00183.1.g00100.1.sm.mkhc, Zpz_sc00183.1.g00180.1.sm.mkhc, Zpz_sc00183.1.g00220.1.sm.mkhc, Zpz_sc00183.1.g00310.1.sm.mk, Zpz_sc00184.1.g00040.1.sm.mk, Zpz_sc00184.1.g00050.1.sm.mk, Zpz_sc00184.1.g00170.1.am.mk, Zpz_sc00185.1.g00070.1.am.mkhc, Zpz_sc00185.1.g00090.1.sm.mkhc, Zpz_sc00185.1.g00120.1.sm.mkhc, Zpz_sc00185.1.g00140.1.am.mk, Zpz_sc00186.1.g00150.1.sm.mkhc, Zpz_sc00186.1.g00220.1.am.mk, Zpz_sc00186.1.g00230.1.sm.mkhc, Zpz_sc00186.1.g00240.1.sm.mkhc,
Zpz_sc00186.1.g00250.1.am.mkhc, Zpz_sc00186.1.g00290.1.sm.mk, Zpz_sc00187.1.g00120.1.sm.mk, Zpz_sc00187.1.g00190.1.sm.mk, Zpz_sc00187.1.g00270.1.am.mkhc, Zpz_sc00187.1.g00290.1.am.mk, Zpz_sc00187.1.g00350.1.sm.mk, Zpz_sc00187.1.g00370.1.es.mkhc, Zpz_sc00187.1.g00390.1.sm.mkhc, Zpz_sc00187.1.g00400.1.am.mk, Zpz_sc00187.1.g00470.1.am.mkhc, Zpz_sc00187.1.g00510.1.am.mk, Zpz_sc00187.1.g00540.1.am.mkhc, Zpz_sc00187.1.g00650.1.am.mk, Zpz_sc00187.1.g00690.1.sm.mk, Zpz_sc00188.1.g00020.1.sm.mk, Zpz_sc00188.1.g00250.1.am.mk, Zpz_sc00188.1.g00260.1.am.mk, Zpz_sc00188.1.g00280.1.sm.mk, Zpz_sc00188.1.g00330.1.sm.mkhc, Zpz_sc00188.1.g00380.1.am.mk, Zpz_sc00188.1.g00410.1.sm.mk, Zpz_sc00188.1.g00420.1.am.mk, Zpz_sc00188.1.g00430.1.am.mkhc, Zpz_sc00188.1.g00510.1.sm.mkhc,
Zpz_sc00188.1.g00520.1.sm.mkhc, Zpz_sc00188.1.g00580.1.sm.mkhc, Zpz_sc00189.1.g00070.1.sm.mk, Zpz_sc00189.1.g00120.1.am.mk, Zpz_sc00189.1.g00130.1.sm.mk, Zpz_sc00189.1.g00240.1.sm.mkhc, Zpz_sc00189.1.g00250.1.am.mk, Zpz_sc00190.1.g00020.1.sm.mk, Zpz_sc00190.1.g00040.1.sm.mk, Zpz_sc00190.1.g00070.1.am.mk, Zpz_sc00190.1.g00110.1.sm.mkhc, Zpz_sc00190.1.g00130.1.sm.mkhc, Zpz_sc00190.1.g00170.1.am.mkhc, Zpz_sc00190.1.g00240.1.am.mk, Zpz_sc00190.1.g00280.1.sm.mkhc, Zpz_sc00191.1.g00050.1.am.mk, Zpz_sc00191.1.g00070.1.es.mkhc, Zpz_sc00192.1.g00010.1.am.mk, Zpz_sc00192.1.g00020.1.am.mk, Zpz_sc00192.1.g00040.1.am.mk, Zpz_sc00192.1.g00050.1.sm.mk, Zpz_sc00192.1.g00110.1.sm.mkhc, Zpz_sc00192.1.g00160.1.am.mk, Zpz_sc00192.1.g00190.1.sm.mk, Zpz_sc00192.1.g00210.1.sm.mk,
Zpz_sc00192.1.g00230.1.sm.mk, Zpz_sc00192.1.g00260.1.sm.mkhc, Zpz_sc00192.1.g00280.1.sm.mk, Zpz_sc00192.1.g00300.1.sm.mkhc, Zpz_sc00192.1.g00340.1.am.mk, Zpz_sc00192.1.g00350.1.am.mk, Zpz_sc00192.1.g00360.1.sm.mkhc, Zpz_sc00192.1.g00410.1.sm.mkhc, Zpz_sc00192.1.g00430.1.sm.mk, Zpz_sc00192.1.g00440.1.sm.mkhc, Zpz_sc00192.1.g00470.1.am.mk, Zpz_sc00193.1.g00080.1.am.mk, Zpz_sc00194.1.g00020.1.am.mk, Zpz_sc00194.1.g00070.1.sm.mk, Zpz_sc00194.1.g00100.1.sm.mkhc, Zpz_sc00194.1.g00110.1.am.mk, Zpz_sc00194.1.g00120.1.sm.mk, Zpz_sc00194.1.g00130.1.sm.mkhc, Zpz_sc00194.1.g00170.1.sm.mkhc, Zpz_sc00194.1.g00180.1.sm.mk, Zpz_sc00194.1.g00200.1.sm.mk, Zpz_sc00194.1.g00240.1.am.mk, Zpz_sc00194.1.g00420.1.sm.mkhc, Zpz_sc00194.1.g00460.1.am.mk, Zpz_sc00194.1.g00500.1.sm.mkhc,
Zpz_sc00194.1.g00560.1.sm.mk, Zpz_sc00194.1.g00630.1.sm.mk, Zpz_sc00195.1.g00030.1.am.mkhc, Zpz_sc00195.1.g00110.1.am.mk, Zpz_sc00195.1.g00130.1.sm.mkhc, Zpz_sc00195.1.g00140.1.sm.mkhc, Zpz_sc00195.1.g00210.1.am.mk, Zpz_sc00195.1.g00220.1.sm.mkhc, Zpz_sc00195.1.g00240.1.sm.mkhc, Zpz_sc00195.1.g00250.1.es.mkhc, Zpz_sc00196.1.g00010.1.sm.mk, Zpz_sc00196.1.g00030.1.sm.mkhc, Zpz_sc00196.1.g00040.1.sm.mkhc, Zpz_sc00196.1.g00130.1.sm.mk, Zpz_sc00196.1.g00160.1.am.mk, Zpz_sc00196.1.g00170.1.sm.mkhc, Zpz_sc00196.1.g00210.1.sm.mk, Zpz_sc00196.1.g00220.1.sm.mkhc, Zpz_sc00196.1.g00250.1.sm.mk, Zpz_sc00196.1.g00260.1.sm.mkhc, Zpz_sc00196.1.g00270.1.sm.mkhc, Zpz_sc00196.1.g00280.1.sm.mk, Zpz_sc00196.1.g00330.1.am.mk, Zpz_sc00196.1.g00340.1.am.mk, Zpz_sc00196.1.g00350.1.sm.mk,
Zpz_sc00196.1.g00360.1.sm.mk, Zpz_sc00196.1.g00400.1.am.mk, Zpz_sc00196.1.g00420.1.am.mk, Zpz_sc00196.1.g00430.1.sm.mk, Zpz_sc00196.1.g00460.1.am.mkhc, Zpz_sc00196.1.g00500.1.sm.mkhc, Zpz_sc00196.1.g00540.1.sm.mkhc, Zpz_sc00196.1.g00550.1.am.mk, Zpz_sc00197.1.g00090.1.am.mk, Zpz_sc00197.1.g00150.1.am.mkhc, Zpz_sc00197.1.g00160.1.sm.mkhc, Zpz_sc00197.1.g00200.1.sm.mk, Zpz_sc00197.1.g00270.1.sm.mk, Zpz_sc00197.1.g00300.1.sm.mkhc, Zpz_sc00197.1.g00370.1.sm.mk, Zpz_sc00197.1.g00390.1.am.mkhc, Zpz_sc00197.1.g00420.1.sm.mk, Zpz_sc00197.1.g00430.1.am.mk, Zpz_sc00197.1.g00480.1.am.mkhc, Zpz_sc00198.1.g00070.1.sm.mk, Zpz_sc00198.1.g00100.1.sm.mk, Zpz_sc00198.1.g00120.1.am.mkhc, Zpz_sc00199.1.g00010.1.am.mk, Zpz_sc00199.1.g00020.1.am.mk, Zpz_sc00200.1.g00030.1.sm.mkhc,
Zpz_sc00200.1.g00040.1.sm.mk, Zpz_sc00200.1.g00070.1.sm.mkhc, Zpz_sc00200.1.g00090.1.sm.mk, Zpz_sc00200.1.g00190.1.sm.mk, Zpz_sc00200.1.g00200.1.sm.mk, Zpz_sc00200.1.g00260.1.sm.mkhc, Zpz_sc00200.1.g00280.1.sm.mkhc, Zpz_sc00200.1.g00310.1.sm.mk, Zpz_sc00200.1.g00360.1.am.mk, Zpz_sc00200.1.g00390.1.am.mkhc, Zpz_sc00200.1.g00450.1.sm.mk, Zpz_sc00200.1.g00460.1.sm.mkhc, Zpz_sc00200.1.g00550.1.am.mk, Zpz_sc00201.1.g00010.1.sm.mk, Zpz_sc00201.1.g00020.1.sm.mkhc, Zpz_sc00201.1.g00070.1.sm.mk, Zpz_sc00201.1.g00100.1.am.mk, Zpz_sc00201.1.g00150.1.sm.mkhc, Zpz_sc00201.1.g00220.1.sm.mk, Zpz_sc00202.1.g00050.1.sm.mk, Zpz_sc00202.1.g00100.1.am.mkhc, Zpz_sc00202.1.g00180.1.sm.mk, Zpz_sc00205.1.g00010.1.am.mk, Zpz_sc00205.1.g00030.1.am.mk, Zpz_sc00205.1.g00070.1.sm.mkhc,
Zpz_sc00205.1.g00110.1.sm.mkhc, Zpz_sc00206.1.g00020.1.am.mk, Zpz_sc00206.1.g00030.1.sm.mkhc, Zpz_sc00206.1.g00070.1.sm.mkhc, Zpz_sc00206.1.g00100.1.sm.mkhc, Zpz_sc00206.1.g00130.1.am.mk, Zpz_sc00206.1.g00150.1.sm.mk, Zpz_sc00206.1.g00160.1.am.mk, Zpz_sc00206.1.g00170.1.sm.mkhc, Zpz_sc00206.1.g00190.1.am.mk, Zpz_sc00206.1.g00200.1.am.mk, Zpz_sc00206.1.g00300.1.sm.mk, Zpz_sc00206.1.g00390.1.am.mk, Zpz_sc00206.1.g00420.1.sm.mkhc, Zpz_sc00206.1.g00430.1.sm.mk, Zpz_sc00206.1.g00440.1.sm.mk, Zpz_sc00206.1.g00450.1.am.mk, Zpz_sc00206.1.g00460.1.sm.mk, Zpz_sc00206.1.g00470.1.sm.mkhc, Zpz_sc00206.1.g00500.1.am.mk, Zpz_sc00206.1.g00530.1.am.mk, Zpz_sc00207.1.g00050.1.sm.mkhc, Zpz_sc00207.1.g00060.1.sm.mkhc, Zpz_sc00207.1.g00180.1.am.mk, Zpz_sc00208.1.g00110.1.sm.mk,
Zpz_sc00208.1.g00120.1.sm.mkhc, Zpz_sc00208.1.g00130.1.sm.mk, Zpz_sc00208.1.g00140.1.sm.mk, Zpz_sc00208.1.g00170.1.am.mk, Zpz_sc00208.1.g00280.1.sm.mkhc, Zpz_sc00208.1.g00410.1.sm.mk, Zpz_sc00208.1.g00430.1.am.mk, Zpz_sc00208.1.g00440.1.am.mk, Zpz_sc00209.1.g00060.1.sm.mkhc, Zpz_sc00209.1.g00160.1.am.mk, Zpz_sc00209.1.g00190.1.am.mk, Zpz_sc00209.1.g00220.1.am.mkhc, Zpz_sc00209.1.g00230.1.am.mkhc, Zpz_sc00209.1.g00240.1.sm.mk, Zpz_sc00209.1.g00250.1.sm.mkhc, Zpz_sc00209.1.g00260.1.sm.mkhc, Zpz_sc00209.1.g00280.1.sm.mkhc, Zpz_sc00209.1.g00310.1.sm.mkhc, Zpz_sc00209.1.g00360.1.am.mk, Zpz_sc00209.1.g00370.1.sm.mk, Zpz_sc00209.1.g00380.1.am.mk, Zpz_sc00209.1.g00410.1.sm.mk, Zpz_sc00209.1.g00450.1.sm.mkhc, Zpz_sc00209.1.g00550.1.sm.mkhc, Zpz_sc00209.1.g00560.1.sm.mk,
Zpz_sc00210.1.g00070.1.sm.mk, Zpz_sc00210.1.g00080.1.am.mk, Zpz_sc00210.1.g00120.1.sm.mkhc, Zpz_sc00210.1.g00190.1.sm.mkhc, Zpz_sc00210.1.g00210.1.sm.mkhc, Zpz_sc00210.1.g00230.1.sm.mkhc, Zpz_sc00210.1.g00250.1.sm.mk, Zpz_sc00210.1.g00330.1.am.mk, Zpz_sc00210.1.g00340.1.sm.mkhc, Zpz_sc00210.1.g00350.1.sm.mk, Zpz_sc00210.1.g00420.1.sm.mk, Zpz_sc00210.1.g00480.1.es.mkhc, Zpz_sc00210.1.g00500.1.am.mk, Zpz_sc00210.1.g00510.1.sm.mk, Zpz_sc00211.1.g00090.1.am.mk, Zpz_sc00212.1.g00050.1.am.mk, Zpz_sc00212.1.g00120.1.am.mk, Zpz_sc00213.1.g00020.1.am.mk, Zpz_sc00213.1.g00050.1.am.mk, Zpz_sc00213.1.g00100.1.sm.mkhc, Zpz_sc00213.1.g00280.1.sm.mk, Zpz_sc00214.1.g00060.1.sm.mkhc, Zpz_sc00214.1.g00080.1.am.mk, Zpz_sc00214.1.g00150.1.sm.mkhc, Zpz_sc00215.1.g00020.1.sm.mk,
Zpz_sc00215.1.g00130.1.sm.mk, Zpz_sc00216.1.g00090.1.am.mk, Zpz_sc00216.1.g00120.1.sm.mk, Zpz_sc00216.1.g00150.1.am.mk, Zpz_sc00216.1.g00160.1.am.mk, Zpz_sc00216.1.g00170.1.am.mk, Zpz_sc00216.1.g00180.1.am.mk, Zpz_sc00217.1.g00070.1.sm.mk, Zpz_sc00217.1.g00130.1.sm.mk, Zpz_sc00217.1.g00140.1.sm.mk, Zpz_sc00217.1.g00300.1.sm.mk, Zpz_sc00218.1.g00070.1.am.mk, Zpz_sc00218.1.g00230.1.am.mk, Zpz_sc00219.1.g00110.1.am.mk, Zpz_sc00219.1.g00150.1.sm.mkhc, Zpz_sc00219.1.g00160.1.sm.mk, Zpz_sc00219.1.g00240.1.am.mk, Zpz_sc00219.1.g00260.1.sm.mkhc, Zpz_sc00219.1.g00280.1.am.mk, Zpz_sc00219.1.g00290.1.sm.mk, Zpz_sc00220.1.g00030.1.sm.mkhc, Zpz_sc00220.1.g00050.1.sm.mkhc, Zpz_sc00220.1.g00160.1.am.mk, Zpz_sc00220.1.g00180.1.am.mkhc, Zpz_sc00220.1.g00190.1.sm.mk,
Zpz_sc00220.1.g00310.1.sm.mkhc, Zpz_sc00220.1.g00320.1.sm.mk, Zpz_sc00220.1.g00340.1.am.mk, Zpz_sc00220.1.g00350.1.sm.mkhc, Zpz_sc00221.1.g00070.1.am.mk, Zpz_sc00221.1.g00100.1.am.mkhc, Zpz_sc00221.1.g00270.1.sm.mkhc, Zpz_sc00222.1.g00060.1.sm.mk, Zpz_sc00222.1.g00090.1.am.mk, Zpz_sc00222.1.g00100.1.sm.mkhc, Zpz_sc00222.1.g00190.1.sm.mkhc, Zpz_sc00223.1.g00050.1.sm.mk, Zpz_sc00223.1.g00110.1.sm.mkhc, Zpz_sc00223.1.g00120.1.sm.mkhc, Zpz_sc00223.1.g00180.1.am.mk, Zpz_sc00223.1.g00190.1.am.mkhc, Zpz_sc00223.1.g00320.1.am.mk, Zpz_sc00223.1.g00350.1.sm.mk, Zpz_sc00223.1.g00360.1.sm.mkhc, Zpz_sc00223.1.g00450.1.am.mk, Zpz_sc00223.1.g00550.1.sm.mk, Zpz_sc00224.1.g00060.1.am.mk, Zpz_sc00224.1.g00070.1.am.mk, Zpz_sc00224.1.g00100.1.am.mk, Zpz_sc00224.1.g00200.1.sm.mkhc,
Zpz_sc00225.1.g00020.1.am.mk, Zpz_sc00225.1.g00040.1.am.mk, Zpz_sc00225.1.g00140.1.sm.mk, Zpz_sc00225.1.g00160.1.sm.mk, Zpz_sc00225.1.g00170.1.sm.mk, Zpz_sc00225.1.g00180.1.sm.mk, Zpz_sc00226.1.g00010.1.am.mk, Zpz_sc00226.1.g00020.1.am.mk, Zpz_sc00226.1.g00070.1.sm.mk, Zpz_sc00226.1.g00140.1.sm.mk, Zpz_sc00226.1.g00160.1.sm.mkhc, Zpz_sc00226.1.g00220.1.am.mk, Zpz_sc00226.1.g00260.1.am.mk, Zpz_sc00227.1.g00020.1.am.mk, Zpz_sc00227.1.g00150.1.sm.mkhc, Zpz_sc00227.1.g00240.1.sm.mkhc, Zpz_sc00227.1.g00270.1.am.mk, Zpz_sc00227.1.g00370.1.am.mk, Zpz_sc00227.1.g00420.1.sm.mk, Zpz_sc00227.1.g00440.1.am.mk, Zpz_sc00227.1.g00450.1.am.mk, Zpz_sc00227.1.g00480.1.am.mkhc, Zpz_sc00227.1.g00490.1.am.mk, Zpz_sc00227.1.g00520.1.sm.mkhc, Zpz_sc00227.1.g00530.1.sm.mk,
Zpz_sc00228.1.g00020.1.am.mkhc, Zpz_sc00228.1.g00040.1.sm.mkhc, Zpz_sc00228.1.g00110.1.sm.mkhc, Zpz_sc00228.1.g00150.1.sm.mk, Zpz_sc00228.1.g00170.1.am.mk, Zpz_sc00228.1.g00200.1.sm.mkhc, Zpz_sc00228.1.g00220.1.sm.mkhc, Zpz_sc00228.1.g00290.1.am.mk, Zpz_sc00229.1.g00020.1.am.mk, Zpz_sc00229.1.g00070.1.sm.mkhc, Zpz_sc00229.1.g00080.1.sm.mk, Zpz_sc00230.1.g00010.1.sm.mkhc, Zpz_sc00231.1.g00170.1.sm.mk, Zpz_sc00232.1.g00050.1.sm.mkhc, Zpz_sc00232.1.g00070.1.am.mkhc, Zpz_sc00232.1.g00080.1.sm.mkhc, Zpz_sc00232.1.g00100.1.am.mk, Zpz_sc00232.1.g00120.1.am.mk, Zpz_sc00232.1.g00140.1.sm.mk, Zpz_sc00232.1.g00190.1.sm.mkhc, Zpz_sc00232.1.g00210.1.sm.mkhc, Zpz_sc00232.1.g00260.1.am.mk, Zpz_sc00232.1.g00270.1.am.mk, Zpz_sc00232.1.g00360.1.sm.mkhc, Zpz_sc00232.1.g00400.1.am.mk,
Zpz_sc00232.1.g00480.1.sm.mkhc, Zpz_sc00232.1.g00490.1.sm.mk, Zpz_sc00232.1.g00540.1.sm.mkhc, Zpz_sc00232.1.g00550.1.am.mk, Zpz_sc00233.1.g00220.1.am.mkhc, Zpz_sc00234.1.g00020.1.am.mk, Zpz_sc00234.1.g00050.1.sm.mk, Zpz_sc00234.1.g00110.1.sm.mkhc, Zpz_sc00234.1.g00140.1.sm.mkhc, Zpz_sc00234.1.g00150.1.sm.mkhc, Zpz_sc00234.1.g00290.1.am.mk, Zpz_sc00234.1.g00300.1.am.mk, Zpz_sc00234.1.g00320.1.sm.mkhc, Zpz_sc00234.1.g00340.1.am.mk, Zpz_sc00234.1.g00360.1.sm.mkhc, Zpz_sc00234.1.g00370.1.sm.mk, Zpz_sc00234.1.g00380.1.am.mk, Zpz_sc00234.1.g00440.1.sm.mk, Zpz_sc00234.1.g00450.1.sm.mk, Zpz_sc00234.1.g00470.1.sm.mkhc, Zpz_sc00234.1.g00510.1.es.mkhc, Zpz_sc00234.1.g00570.1.sm.mkhc, Zpz_sc00234.1.g00580.1.am.mk, Zpz_sc00235.1.g00070.1.sm.mk, Zpz_sc00235.1.g00120.1.sm.mkhc,
Zpz_sc00235.1.g00160.1.am.mk, Zpz_sc00235.1.g00300.1.sm.mkhc, Zpz_sc00235.1.g00380.1.am.mk, Zpz_sc00235.1.g00400.1.sm.mk, Zpz_sc00235.1.g00420.1.am.mk, Zpz_sc00235.1.g00430.1.sm.mk, Zpz_sc00235.1.g00500.1.sm.mkhc, Zpz_sc00235.1.g00510.1.sm.mkhc, Zpz_sc00235.1.g00540.1.am.mkhc, Zpz_sc00236.1.g00020.1.am.mkhc, Zpz_sc00236.1.g00040.1.sm.mk, Zpz_sc00236.1.g00070.1.am.mk, Zpz_sc00236.1.g00120.1.am.mkhc, Zpz_sc00236.1.g00140.1.sm.mk, Zpz_sc00236.1.g00200.1.sm.mkhc, Zpz_sc00236.1.g00290.1.am.mk, Zpz_sc00236.1.g00300.1.sm.mk, Zpz_sc00236.1.g00480.1.sm.mkhc, Zpz_sc00236.1.g00530.1.am.mk, Zpz_sc00237.1.g00080.1.am.mk, Zpz_sc00237.1.g00120.1.sm.mkhc, Zpz_sc00237.1.g00210.1.am.mk, Zpz_sc00237.1.g00360.1.am.mk, Zpz_sc00237.1.g00400.1.am.mk, Zpz_sc00237.1.g00430.1.am.mk,
Zpz_sc00237.1.g00440.1.sm.mk, Zpz_sc00237.1.g00470.1.am.mk, Zpz_sc00237.1.g00480.1.sm.mk, Zpz_sc00237.1.g00550.1.am.mk, Zpz_sc00237.1.g00560.1.am.mk, Zpz_sc00237.1.g00570.1.am.mk, Zpz_sc00237.1.g00590.1.sm.mkhc, Zpz_sc00237.1.g00600.1.am.mk, Zpz_sc00237.1.g00610.1.am.mk, Zpz_sc00237.1.g00640.1.sm.mk, Zpz_sc00237.1.g00650.1.sm.mkhc, Zpz_sc00237.1.g00680.1.am.mk, Zpz_sc00237.1.g00710.1.sm.mkhc, Zpz_sc00238.1.g00060.1.sm.mkhc, Zpz_sc00238.1.g00080.1.sm.mk, Zpz_sc00238.1.g00090.1.sm.mk, Zpz_sc00238.1.g00140.1.sm.mkhc, Zpz_sc00238.1.g00150.1.am.mk, Zpz_sc00238.1.g00240.1.am.mk, Zpz_sc00238.1.g00260.1.am.mk, Zpz_sc00238.1.g00360.1.am.mkhc, Zpz_sc00238.1.g00370.1.sm.mkhc, Zpz_sc00238.1.g00390.1.sm.mkhc, Zpz_sc00238.1.g00410.1.sm.mk, Zpz_sc00238.1.g00420.1.am.mk,
Zpz_sc00238.1.g00550.1.sm.mk, Zpz_sc00238.1.g00570.1.sm.mk, Zpz_sc00239.1.g00020.1.sm.mk, Zpz_sc00239.1.g00040.1.am.mk, Zpz_sc00239.1.g00060.1.am.mk, Zpz_sc00239.1.g00120.1.sm.mk, Zpz_sc00239.1.g00150.1.sm.mkhc, Zpz_sc00239.1.g00190.1.sm.mkhc, Zpz_sc00239.1.g00200.1.sm.mkhc, Zpz_sc00239.1.g00230.1.sm.mkhc, Zpz_sc00239.1.g00240.1.am.mk, Zpz_sc00239.1.g00310.1.sm.mk, Zpz_sc00239.1.g00320.1.sm.mk, Zpz_sc00239.1.g00330.1.am.mk, Zpz_sc00239.1.g00420.1.am.mk, Zpz_sc00240.1.g00010.1.am.mk, Zpz_sc00240.1.g00020.1.am.mk, Zpz_sc00240.1.g00030.1.am.mk, Zpz_sc00240.1.g00050.1.sm.mkhc, Zpz_sc00240.1.g00060.1.sm.mk, Zpz_sc00240.1.g00080.1.sm.mk, Zpz_sc00240.1.g00090.1.sm.mkhc, Zpz_sc00240.1.g00100.1.sm.mkhc, Zpz_sc00240.1.g00170.1.sm.mkhc, Zpz_sc00240.1.g00200.1.sm.mk,
Zpz_sc00240.1.g00260.1.am.mk, Zpz_sc00240.1.g00390.1.am.mk, Zpz_sc00240.1.g00420.1.am.mk, Zpz_sc00241.1.g00010.1.am.mk, Zpz_sc00241.1.g00080.1.am.mk, Zpz_sc00241.1.g00110.1.am.mk, Zpz_sc00241.1.g00130.1.am.mk, Zpz_sc00241.1.g00150.1.am.mk, Zpz_sc00241.1.g00190.1.am.mk, Zpz_sc00241.1.g00260.1.sm.mk, Zpz_sc00241.1.g00270.1.sm.mkhc, Zpz_sc00241.1.g00340.1.am.mk, Zpz_sc00241.1.g00370.1.am.mk, Zpz_sc00241.1.g00380.1.am.mk, Zpz_sc00241.1.g00400.1.sm.mkhc, Zpz_sc00242.1.g00020.1.sm.mk, Zpz_sc00242.1.g00030.1.sm.mk, Zpz_sc00242.1.g00040.1.sm.mk, Zpz_sc00242.1.g00060.1.am.mkhc, Zpz_sc00242.1.g00070.1.am.mkhc, Zpz_sc00242.1.g00080.1.sm.mk, Zpz_sc00242.1.g00140.1.am.mk, Zpz_sc00242.1.g00180.1.am.mk, Zpz_sc00242.1.g00200.1.sm.mkhc, Zpz_sc00242.1.g00210.1.sm.mk,
Zpz_sc00242.1.g00240.1.am.mkhc, Zpz_sc00242.1.g00300.1.sm.mk, Zpz_sc00242.1.g00330.1.sm.mkhc, Zpz_sc00242.1.g00350.1.sm.mk, Zpz_sc00242.1.g00370.1.am.mk, Zpz_sc00242.1.g00380.1.sm.mkhc, Zpz_sc00242.1.g00390.1.sm.mkhc, Zpz_sc00242.1.g00410.1.sm.mkhc, Zpz_sc00242.1.g00450.1.sm.mkhc, Zpz_sc00242.1.g00460.1.sm.mk, Zpz_sc00242.1.g00470.1.am.mk, Zpz_sc00243.1.g00030.1.sm.mkhc, Zpz_sc00243.1.g00040.1.sm.mk, Zpz_sc00243.1.g00100.1.am.mk, Zpz_sc00243.1.g00110.1.am.mk, Zpz_sc00243.1.g00170.1.am.mkhc, Zpz_sc00243.1.g00180.1.sm.mk, Zpz_sc00243.1.g00210.1.sm.mk, Zpz_sc00243.1.g00390.1.sm.mkhc, Zpz_sc00243.1.g00400.1.am.mk, Zpz_sc00243.1.g00530.1.sm.mk, Zpz_sc00244.1.g00020.1.sm.mk, Zpz_sc00244.1.g00160.1.sm.mkhc, Zpz_sc00244.1.g00200.1.am.mk, Zpz_sc00244.1.g00220.1.am.mk,
Zpz_sc00244.1.g00240.1.sm.mkhc, Zpz_sc00244.1.g00250.1.sm.mk, Zpz_sc00244.1.g00260.1.am.mk, Zpz_sc00244.1.g00280.1.sm.mk, Zpz_sc00244.1.g00320.1.sm.mkhc, Zpz_sc00244.1.g00360.1.sm.mkhc, Zpz_sc00244.1.g00400.1.sm.mk, Zpz_sc00244.1.g00410.1.am.mk, Zpz_sc00245.1.g00020.1.am.mk, Zpz_sc00245.1.g00040.1.sm.mkhc, Zpz_sc00245.1.g00050.1.sm.mk, Zpz_sc00245.1.g00100.1.sm.mk, Zpz_sc00245.1.g00110.1.sm.mkhc, Zpz_sc00245.1.g00130.1.sm.mk, Zpz_sc00245.1.g00140.1.sm.mkhc, Zpz_sc00245.1.g00150.1.am.mk, Zpz_sc00245.1.g00190.1.sm.mkhc, Zpz_sc00245.1.g00200.1.sm.mk, Zpz_sc00245.1.g00320.1.sm.mkhc, Zpz_sc00245.1.g00340.1.sm.mk, Zpz_sc00246.1.g00010.1.am.mk, Zpz_sc00246.1.g00020.1.am.mk, Zpz_sc00246.1.g00190.1.am.mkhc, Zpz_sc00246.1.g00200.1.am.mk, Zpz_sc00246.1.g00220.1.am.mk,
Zpz_sc00246.1.g00230.1.am.mk, Zpz_sc00246.1.g00240.1.am.mk, Zpz_sc00246.1.g00250.1.am.mk, Zpz_sc00246.1.g00290.1.am.mk, Zpz_sc00246.1.g00310.1.am.mk, Zpz_sc00246.1.g00390.1.sm.mkhc, Zpz_sc00246.1.g00410.1.sm.mk, Zpz_sc00246.1.g00430.1.sm.mkhc, Zpz_sc00246.1.g00440.1.am.mkhc, Zpz_sc00246.1.g00530.1.am.mk, Zpz_sc00246.1.g00540.1.am.mk, Zpz_sc00248.1.g00010.1.sm.mk, Zpz_sc00248.1.g00110.1.sm.mk, Zpz_sc00249.1.g00020.1.sm.mkhc, Zpz_sc00249.1.g00030.1.am.mk, Zpz_sc00249.1.g00100.1.sm.mkhc, Zpz_sc00249.1.g00130.1.am.mkhc, Zpz_sc00249.1.g00140.1.am.mk, Zpz_sc00250.1.g00030.1.sm.mk, Zpz_sc00250.1.g00120.1.am.mk, Zpz_sc00250.1.g00170.1.sm.mk, Zpz_sc00251.1.g00030.1.sm.mkhc, Zpz_sc00251.1.g00050.1.am.mk, Zpz_sc00251.1.g00100.1.am.mk, Zpz_sc00251.1.g00110.1.am.mkhc,
Zpz_sc00251.1.g00180.1.sm.mkhc, Zpz_sc00251.1.g00200.1.sm.mkhc, Zpz_sc00251.1.g00210.1.sm.mkhc, Zpz_sc00251.1.g00220.1.es.mkhc, Zpz_sc00251.1.g00230.1.am.mk, Zpz_sc00251.1.g00240.1.sm.mkhc, Zpz_sc00251.1.g00250.1.am.mkhc, Zpz_sc00251.1.g00270.1.sm.mk, Zpz_sc00251.1.g00310.1.am.mk, Zpz_sc00251.1.g00330.1.sm.mkhc, Zpz_sc00251.1.g00340.1.sm.mk, Zpz_sc00252.1.g00050.1.sm.mkhc, Zpz_sc00252.1.g00080.1.sm.mkhc, Zpz_sc00252.1.g00100.1.sm.mk, Zpz_sc00252.1.g00160.1.sm.mkhc, Zpz_sc00253.1.g00070.1.sm.mk, Zpz_sc00253.1.g00130.1.am.mk, Zpz_sc00253.1.g00220.1.am.mk, Zpz_sc00253.1.g00260.1.am.mk, Zpz_sc00253.1.g00270.1.sm.mkhc, Zpz_sc00253.1.g00290.1.sm.mkhc, Zpz_sc00253.1.g00300.1.am.mk, Zpz_sc00253.1.g00320.1.sm.mkhc, Zpz_sc00253.1.g00370.1.am.mk, Zpz_sc00253.1.g00390.1.sm.mkhc,
Zpz_sc00254.1.g00040.1.sm.mk, Zpz_sc00254.1.g00050.1.sm.mk, Zpz_sc00254.1.g00110.1.sm.mk, Zpz_sc00254.1.g00120.1.sm.mkhc, Zpz_sc00254.1.g00150.1.sm.mk, Zpz_sc00254.1.g00170.1.sm.mkhc, Zpz_sc00254.1.g00260.1.sm.mkhc, Zpz_sc00254.1.g00300.1.am.mkhc, Zpz_sc00254.1.g00310.1.sm.mk, Zpz_sc00254.1.g00350.1.am.mk, Zpz_sc00255.1.g00030.1.sm.mkhc, Zpz_sc00255.1.g00070.1.sm.mk, Zpz_sc00255.1.g00110.1.sm.mkhc, Zpz_sc00255.1.g00150.1.sm.mkhc, Zpz_sc00255.1.g00240.1.am.mk, Zpz_sc00257.1.g00010.1.sm.mkhc, Zpz_sc00257.1.g00020.1.am.mk, Zpz_sc00257.1.g00030.1.sm.mk, Zpz_sc00257.1.g00060.1.sm.mk, Zpz_sc00257.1.g00130.1.sm.mk, Zpz_sc00257.1.g00150.1.sm.mkhc, Zpz_sc00257.1.g00180.1.sm.mkhc, Zpz_sc00257.1.g00190.1.sm.mkhc, Zpz_sc00257.1.g00210.1.am.mkhc, Zpz_sc00257.1.g00220.1.sm.mk,
Zpz_sc00257.1.g00270.1.am.mk, Zpz_sc00257.1.g00290.1.sm.mkhc, Zpz_sc00257.1.g00350.1.sm.mkhc, Zpz_sc00257.1.g00360.1.am.mk, Zpz_sc00257.1.g00440.1.sm.mk, Zpz_sc00257.1.g00450.1.am.mkhc, Zpz_sc00257.1.g00550.1.am.mk, Zpz_sc00258.1.g00010.1.am.mk, Zpz_sc00258.1.g00020.1.am.mk, Zpz_sc00258.1.g00090.1.sm.mkhc, Zpz_sc00258.1.g00110.1.am.mk, Zpz_sc00258.1.g00130.1.sm.mk, Zpz_sc00258.1.g00230.1.sm.mkhc, Zpz_sc00258.1.g00270.1.am.mk, Zpz_sc00258.1.g00280.1.sm.mk, Zpz_sc00258.1.g00310.1.am.mk, Zpz_sc00258.1.g00400.1.am.mk, Zpz_sc00258.1.g00410.1.am.mk, Zpz_sc00258.1.g00450.1.sm.mkhc, Zpz_sc00258.1.g00470.1.sm.mk, Zpz_sc00258.1.g00500.1.sm.mkhc, Zpz_sc00259.1.g00010.1.am.mk, Zpz_sc00259.1.g00040.1.sm.mkhc, Zpz_sc00259.1.g00070.1.am.mk, Zpz_sc00259.1.g00080.1.sm.mk,
Zpz_sc00259.1.g00110.1.sm.mkhc, Zpz_sc00259.1.g00140.1.sm.mkhc, Zpz_sc00259.1.g00240.1.sm.mk, Zpz_sc00259.1.g00300.1.sm.mk, Zpz_sc00259.1.g00380.1.sm.mkhc, Zpz_sc00259.1.g00470.1.sm.mk, Zpz_sc00259.1.g00490.1.sm.mk, Zpz_sc00259.1.g00500.1.am.mk, Zpz_sc00260.1.g00020.1.sm.mkhc, Zpz_sc00260.1.g00050.1.sm.mk, Zpz_sc00260.1.g00110.1.sm.mkhc, Zpz_sc00260.1.g00120.1.sm.mk, Zpz_sc00260.1.g00150.1.sm.mk, Zpz_sc00260.1.g00160.1.sm.mkhc, Zpz_sc00260.1.g00200.1.sm.mkhc, Zpz_sc00260.1.g00240.1.sm.mkhc, Zpz_sc00260.1.g00250.1.am.mk, Zpz_sc00261.1.g00020.1.am.mk, Zpz_sc00261.1.g00060.1.am.mk, Zpz_sc00261.1.g00070.1.am.mk, Zpz_sc00261.1.g00080.1.sm.mk, Zpz_sc00261.1.g00270.1.sm.mkhc, Zpz_sc00261.1.g00330.1.sm.mk, Zpz_sc00261.1.g00390.1.sm.mkhc, Zpz_sc00261.1.g00400.1.sm.mk,
Zpz_sc00261.1.g00410.1.sm.mkhc, Zpz_sc00261.1.g00440.1.am.mk, Zpz_sc00261.1.g00540.1.sm.mkhc, Zpz_sc00261.1.g00570.1.sm.mkhc, Zpz_sc00262.1.g00040.1.sm.mk, Zpz_sc00262.1.g00080.1.am.mk, Zpz_sc00263.1.g00040.1.sm.mkhc, Zpz_sc00263.1.g00050.1.am.mk, Zpz_sc00263.1.g00070.1.sm.mkhc, Zpz_sc00263.1.g00110.1.sm.mk, Zpz_sc00263.1.g00150.1.sm.mk, Zpz_sc00263.1.g00160.1.sm.mk, Zpz_sc00263.1.g00220.1.am.mkhc, Zpz_sc00263.1.g00230.1.sm.mkhc, Zpz_sc00263.1.g00320.1.am.mkhc, Zpz_sc00263.1.g00410.1.sm.mkhc, Zpz_sc00263.1.g00430.1.sm.mkhc, Zpz_sc00264.1.g00020.1.am.mk, Zpz_sc00264.1.g00080.1.am.mk, Zpz_sc00264.1.g00140.1.sm.mkhc, Zpz_sc00264.1.g00300.1.sm.mk, Zpz_sc00264.1.g00330.1.sm.mkhc, Zpz_sc00264.1.g00340.1.sm.mkhc, Zpz_sc00264.1.g00360.1.sm.mkhc, Zpz_sc00264.1.g00370.1.sm.mkhc,
Zpz_sc00264.1.g00410.1.am.mk, Zpz_sc00265.1.g00020.1.sm.mk, Zpz_sc00265.1.g00040.1.sm.mkhc, Zpz_sc00265.1.g00130.1.sm.mk, Zpz_sc00265.1.g00150.1.am.mk, Zpz_sc00265.1.g00170.1.am.mk, Zpz_sc00266.1.g00110.1.am.mk, Zpz_sc00266.1.g00140.1.sm.mk, Zpz_sc00266.1.g00160.1.sm.mk, Zpz_sc00266.1.g00220.1.am.mk, Zpz_sc00266.1.g00270.1.am.mk, Zpz_sc00266.1.g00370.1.am.mkhc, Zpz_sc00266.1.g00380.1.sm.mkhc, Zpz_sc00267.1.g00040.1.am.mk, Zpz_sc00267.1.g00150.1.sm.mkhc, Zpz_sc00267.1.g00240.1.sm.mkhc, Zpz_sc00267.1.g00280.1.sm.mk, Zpz_sc00267.1.g00310.1.am.mk, Zpz_sc00267.1.g00320.1.am.mk, Zpz_sc00267.1.g00360.1.sm.mkhc, Zpz_sc00267.1.g00380.1.am.mkhc, Zpz_sc00267.1.g00410.1.am.mkhc, Zpz_sc00268.1.g00060.1.am.mk, Zpz_sc00268.1.g00090.1.am.mk, Zpz_sc00268.1.g00100.1.am.mk,
Zpz_sc00268.1.g00110.1.am.mk, Zpz_sc00268.1.g00170.1.am.mk, Zpz_sc00268.1.g00190.1.sm.mk, Zpz_sc00268.1.g00200.1.sm.mk, Zpz_sc00268.1.g00210.1.am.mk, Zpz_sc00268.1.g00270.1.sm.mkhc, Zpz_sc00268.1.g00350.1.am.mk, Zpz_sc00268.1.g00400.1.am.mk, Zpz_sc00268.1.g00420.1.sm.mkhc, Zpz_sc00269.1.g00130.1.sm.mk, Zpz_sc00269.1.g00140.1.sm.mkhc, Zpz_sc00269.1.g00150.1.sm.mkhc, Zpz_sc00269.1.g00160.1.sm.mk, Zpz_sc00269.1.g00250.1.am.mkhc, Zpz_sc00269.1.g00270.1.sm.mkhc, Zpz_sc00269.1.g00320.1.am.mk, Zpz_sc00269.1.g00340.1.sm.mk, Zpz_sc00269.1.g00360.1.am.mk, Zpz_sc00270.1.g00010.1.sm.mkhc, Zpz_sc00270.1.g00020.1.sm.mk, Zpz_sc00271.1.g00010.1.am.mk, Zpz_sc00271.1.g00100.1.sm.mk, Zpz_sc00271.1.g00170.1.sm.mkhc, Zpz_sc00272.1.g00110.1.am.mkhc, Zpz_sc00272.1.g00120.1.sm.mk,
Zpz_sc00272.1.g00200.1.am.mk, Zpz_sc00273.1.g00050.1.sm.mk, Zpz_sc00273.1.g00070.1.am.mk, Zpz_sc00273.1.g00080.1.sm.mkhc, Zpz_sc00273.1.g00140.1.am.mk, Zpz_sc00273.1.g00210.1.am.mkhc, Zpz_sc00274.1.g00010.1.am.mk, Zpz_sc00274.1.g00020.1.am.mk, Zpz_sc00274.1.g00030.1.sm.mk, Zpz_sc00274.1.g00040.1.sm.mkhc, Zpz_sc00274.1.g00050.1.am.mkhc, Zpz_sc00274.1.g00070.1.sm.mk, Zpz_sc00274.1.g00080.1.sm.mkhc, Zpz_sc00274.1.g00090.1.am.mk, Zpz_sc00274.1.g00110.1.am.mkhc, Zpz_sc00274.1.g00120.1.sm.mkhc, Zpz_sc00274.1.g00130.1.sm.mkhc, Zpz_sc00274.1.g00140.1.sm.mk, Zpz_sc00274.1.g00200.1.am.mk, Zpz_sc00274.1.g00260.1.am.mkhc, Zpz_sc00274.1.g00290.1.sm.mk, Zpz_sc00274.1.g00320.1.sm.mkhc, Zpz_sc00275.1.g00030.1.am.mk, Zpz_sc00275.1.g00060.1.sm.mkhc, Zpz_sc00275.1.g00110.1.sm.mkhc,
Zpz_sc00275.1.g00120.1.sm.mkhc, Zpz_sc00275.1.g00130.1.am.mk, Zpz_sc00275.1.g00160.1.sm.mkhc, Zpz_sc00275.1.g00170.1.sm.mk, Zpz_sc00275.1.g00180.1.am.mk, Zpz_sc00275.1.g00250.1.sm.mk, Zpz_sc00275.1.g00260.1.sm.mkhc, Zpz_sc00275.1.g00300.1.sm.mkhc, Zpz_sc00275.1.g00310.1.am.mk, Zpz_sc00275.1.g00390.1.am.mk, Zpz_sc00275.1.g00400.1.am.mk, Zpz_sc00276.1.g00050.1.am.mk, Zpz_sc00276.1.g00140.1.am.mk, Zpz_sc00276.1.g00150.1.am.mkhc, Zpz_sc00276.1.g00170.1.am.mk, Zpz_sc00276.1.g00260.1.am.mkhc, Zpz_sc00276.1.g00280.1.am.mk, Zpz_sc00276.1.g00290.1.am.mk, Zpz_sc00277.1.g00010.1.am.mk, Zpz_sc00277.1.g00080.1.am.mk, Zpz_sc00277.1.g00090.1.sm.mkhc, Zpz_sc00277.1.g00100.1.sm.mkhc, Zpz_sc00277.1.g00140.1.am.mkhc, Zpz_sc00277.1.g00260.1.sm.mkhc, Zpz_sc00277.1.g00330.1.am.mk
